Organism: Mus musculus
Source: Rat Genome Database disease ontology annotations
Evidence codes: ISO sequence orthology

Genes annotated directly (1):
- Atp6ap2 (ATPase, H+ transporting, lysosomal accessory protein 2): ISO from OMIM; ISO from ClinVar PMID:25741868

Disease: X-linked parkinsonism-spasticity syndrome
A movement disease characterized by slowly progressive development of parkinsonian features and variably penetrant spasticity that has material basis in hemizygous mutation in the ATP6AP2 gene on chromosome Xp11.4.
Identifier: DOID:0112105
Synonyms: X-linked parkinsonism with spasticity; XPDS
Parent terms: is a X-linked recessive disease; is a Parkinsonism
